Organism: Salvia bowleyana
Source: MapMan bin assignment (PLAZA 5.0)

Genes assigned to this bin (2):
- SalBow5G1900
- SalBow5G5604

MapMan bin: Vesicle trafficking > Golgi-ER retrograde trafficking > vesicle tethering > COG tethering complex > component COG7
Identifier: 22.2.3.1.7
Parent bin: Vesicle trafficking > Golgi-ER retrograde trafficking > vesicle tethering > COG tethering complex
